A KEGG organism pathway
Organism: Metarhizium brunneum (Eukaryotes > Fungi > Ascomycetes > Sordariomycetes)
Projected from a reference pathway through KEGG orthologs, so not all of it need apply to this organism.

[Reaction sequence 1 (genes listed for only part of it)]
(1) 1-Phosphatidyl-D-myo-inositol => (GlcNAc)1 (Ino-P)1. UDP-N-acetyl-D-glucosamine + 1-Phosphatidyl-D-myo-inositol <=> UDP + G00143 (R05916, EC 2.4.1.198). Catalysed by phosphatidylinositol N-acetylglucosaminyltransferase subunit A: gpi3 (26244098); phosphatidylinositol N-acetylglucosaminyltransferase subunit H: G6M90_00g072040 (26241891); phosphatidylinositol N-acetylglucosaminyltransferase subunit C: gpi2 (26243015); phosphatidylinositol N-acetylglucosaminyltransferase subunit Q: gpi1 (26240348); phosphatidylinositol N-acetylglucosaminyltransferase subunit P: mug84 (26242894); dolichol phosphate-mannose biosynthesis regulatory protein: dpm2-1 (26238415).
(2) (GlcNAc)1 (Ino-P)1 => (GlcN)1 (Ino-P)1. G00143 + H2O <=> G00144 + Acetate (R05917, EC 3.5.1.89). Catalysed by N-acetylglucosaminylphosphatidylinositol deacetylase: GPI12 (26240068), Pigl (26245799).
(3) (GlcN)1 (Ino-P)1 => (GlcN)1 (Ino(acyl)-P)1. Reaction R05918. No gene is listed for this step.
(4) (GlcN)1 (Ino(acyl)-P)1 => (GlcN)1 (Ino(acyl)-P)1 (Man)1. Dolichyl phosphate D-mannose + G00145 <=> Dolichyl phosphate + G00146 (R05919, EC 2.4.1.-). Catalysed by GPI mannosyltransferase 1 subunit M: GPI14 (26245954).
(5) (GlcN)1 (Ino(acyl)-P)1 (Man)1 <=> (GlcN)1 (Ino(acyl)-P)1 (Man)2. G00146 + Dolichyl phosphate D-mannose <=> G13128 + Dolichyl phosphate (R12350, EC 2.4.1.-). Catalysed by GPI mannosyltransferase 2: GPI18 (26239595).
(6) (GlcN)1 (Ino(acyl)-P)1 (Man)2 <=> (GlcN)1 (Ino(acyl)-P)1 (Man)2 (EtN)1 (P)1. G13128 + Phosphatidylethanolamine <=> G00148 + 1,2-Diacyl-sn-glycerol (R12351, EC 2.7.-.-). Catalysed by GPI ethanolamine phosphate transferase 1: mcd-4 (26239187).
(7) (GlcN)1 (Ino(acyl)-P)1 (Man)2 (EtN)1 (P)1 => (GlcN)1 (Ino(acyl)-P)1 (Man)3 (EtN)1 (P)1. Dolichyl phosphate D-mannose + G00148 <=> Dolichyl phosphate + G00149 (R05922, EC 2.4.1.-). Catalysed by GPI mannosyltransferase 3: GPI10 (26244926).
(8) (GlcN)1 (Ino(acyl)-P)1 (Man)3 (EtN)1 (P)1 => (GlcN)1 (Ino(acyl)-P)1 (Man)3 (EtN)2 (P)2. Phosphatidylethanolamine + G00149 <=> 1,2-Diacyl-sn-glycerol + G13044 (R08107, EC 2.7.-.-). Catalysed by GPI ethanolamine phosphate transferase 2/3 subunit F: gpi-11 (26241431); GPI ethanolamine phosphate transferase 3 subunit O: GPI13 (26246150).
(9) (GlcN)1 (Ino(acyl)-P)1 (Man)3 (EtN)2 (P)2 => (GlcN)1 (Ino(acyl)-P)1 (Man)3 (EtN)3 (P)3. Phosphatidylethanolamine + G13044 <=> 1,2-Diacyl-sn-glycerol + G13152 (R12702, EC 2.7.-.-). Catalysed by GPI ethanolamine phosphate transferase 2/3 subunit F: gpi-11; ethanolamine phosphate transferase 2 subunit G: las21_0 (26242714), las21_1 (26247256).

[Reaction sequence 2 (genes listed for only part of it)]
(1) C22970 => C22971. C22970 + H2O <=> C22971 + Hexadecanoic acid (R13398, EC 3.-.-.-). Catalysed by GPI inositol-deacylase: bst-1 (26239181).
(2) C22971 => C22963. C22971 + H2O <=> C22963 + Ethanolamine phosphate (R13399, EC 3.1.-.-). Catalysed by ethanolamine phosphate phosphodiesterase: CDC1 (26237473), TED1 (26245883).
(3) C22963 => C22964. C22963 + H2O <=> C22964 + Unsaturated fatty acid (R13394, EC 3.1.1.-). Catalysed by post-GPI attachment to proteins factor 3: G6M90_00g097510 (26241013).
(4) C22964 => C22965. Reaction R13396. No gene is listed for this step.

[Further reactions]
  Dolichyl phosphate D-mannose + (GlcN)1 (Ino(acyl)-P)1 (Man)3 (EtN)1 (P)1 => (GlcN)1 (Ino(acyl)-P)1 (Man)4 (EtN)1 (P)1. Dolichyl phosphate D-mannose + G00149 <=> Dolichyl phosphate + G00140 (R07129, EC 2.4.1.-). Catalysed by GPI mannosyltransferase 4: SMP3 (26238643).
  (GlcN)1 (Ino(acyl)-P)1 (Man)4 (EtN)1 (P)1 + Phosphatidylethanolamine => (GlcN)1 (Ino(acyl)-P)1 (Man)4 (EtN)2 (P)2. Phosphatidylethanolamine + G00140 <=> 1,2-Diacyl-sn-glycerol + G00141 (R05923, EC 2.7.-.-). Catalysed by GPI ethanolamine phosphate transferase 2/3 subunit F: gpi-11; GPI ethanolamine phosphate transferase 3 subunit O: GPI13.
  (GlcN)1 (Ino(acyl)-P)1 (Man)4 (EtN)2 (P)2 + Phosphatidylethanolamine => (GlcN)1 (Ino(acyl)-P)1 (Man)4 (EtN)3 (P)3. Phosphatidylethanolamine + G00141 <=> 1,2-Diacyl-sn-glycerol + G00151 (R05924, EC 2.7.-.-). Catalysed by GPI ethanolamine phosphate transferase 2/3 subunit F: gpi-11; ethanolamine phosphate transferase 2 subunit G: las21_0, las21_1.
  C22972 => Hexadecanoic acid + C22966. C22972 + H2O <=> C22966 + Hexadecanoic acid (R12687, EC 3.-.-.-). Catalysed by GPI inositol-deacylase: bst-1.
  C22966 => C22967. C22966 + H2O <=> C22967 + Unsaturated fatty acid (R13395, EC 3.1.1.-). Catalysed by post-GPI attachment to proteins factor 3: G6M90_00g097510.
  Cerotoyl-CoA + C22967 => C22968. C22967 + Cerotoyl-CoA <=> C22968 + CoA (R13397). Catalysed by membrane-bound O-acyltransferase GUP1_2: GUP1 (26246003).

[Other genes on the map]
  GAA1 (26240129): GPI-anchor transamidase subunit GAA1 [K05289]
  GPI8 (26237549): GPI-anchor transamidase subunit K [K05290]
  gpi17 (26246471): GPI-anchor transamidase subunit S [K05291]
  Pigt (26239533): GPI-anchor transamidase subunit T [K05292]
  PIGU (26242961): GPI-anchor transamidase subunit U [K05293]

Name of this pathway: Glycosylphosphatidylinositol (GPI)-anchor biosynthesis - Metarhizium brunneum
KEGG pathway mbrn00563
Class: Metabolism > Glycan biosynthesis and metabolism
